Organism: Candidatus Viadribacter manganicus A272, genome GCF_001679665.1 (Alphaproteobacteria); 17 of 20 orthologous groups of one pathway present.

- PurF, Glutamine phosphoribosylpyrophosphate amidotransferase (COG0034; EC 2.4.2.14): ATE48_RS02090 (WP_066767346.1, 508 aa)
- PurD, Phosphoribosylamine-glycine ligase (COG0151; EC 6.3.4.13): ATE48_RS03735 (WP_066767945.1, 424 aa)
- PurN, Folate-dependent phosphoribosylglycinamide formyltransferase (COG0299; EC 2.1.2.2): ATE48_RS01890 (WP_066767284.1, 190 aa)
- PurT, Formate-dependent phosphoribosylglycinamide formyltransferase (COG0027; EC 2.1.2.-): ATE48_RS15815 (WP_228126655.1, 397 aa)
- PurL1, Phosphoribosylformylglycinamidine (FGAM) synthase, synthetase domain (COG0046; EC 6.3.5.3): ATE48_RS16720 (WP_228126672.1, 762 aa)
- PurL2, Phosphoribosylformylglycinamidine (FGAM) synthase, glutamine amidotransferase domain (COG0047; EC 6.3.5.3): ATE48_RS17735 (WP_066773885.1, 220 aa)
- PurS, Phosphoribosylformylglycinamidine (FGAM) synthase, PurS subunit (COG1828; EC 6.3.5.3): ATE48_RS17775 (WP_066773900.1, 81 aa)
- PurM, Phosphoribosylaminoimidazole (AIR) synthetase (COG0150; EC 6.3.3.1): ATE48_RS01885 (WP_066767282.1, 343 aa)
- PurK, Phosphoribosylaminoimidazole carboxylase (NCAIR synthetase) (COG0026; EC 6.3.4.18): ATE48_RS14705 (WP_066772749.1, 356 aa)
- PurE, Phosphoribosylcarboxyaminoimidazole (NCAIR) mutase (COG0041; EC 5.4.99.18): ATE48_RS14710 (WP_066772751.1, 165 aa)
- PurC, Phosphoribosylaminoimidazole-succinocarboxamide (SAICAR) synthase (COG0152; EC 6.3.2.6): ATE48_RS17780 (WP_066773902.1, 250 aa)
- PurB, Adenylosuccinate lyase (COG0015; EC 4.3.2.2): ATE48_RS17805 (WP_066773913.1, 435 aa)
- PurH, Phosphoribosylaminoimidazolecarboxamide formyltransferase (AICAR transformylase) (COG0138; EC 2.1.2.3): ATE48_RS08500 (WP_066770121.1, 528 aa)
- PurA, Adenylosuccinate synthase (COG0104; EC 6.3.4.4): ATE48_RS04600 (WP_066768251.1, 429 aa)
- GuaB, IMP dehydrogenase/GMP reductase (COG0516; EC 1.1.1.205): ATE48_RS02335 (WP_066774513.1, 486 aa)
- GuaA1, GMP synthase, glutamine amidotransferase domain (COG0518; EC 6.3.5.2): ATE48_RS02300 (WP_066767426.1, 531 aa)
- GuaA2, GMP synthase, PP-ATPase domain/subunit (COG0519; EC 6.3.5.2): ATE48_RS02300 (WP_066767426.1, 531 aa)
Not found in this genome: PurU (COG0788), PurP (COG1759), PurO (COG3363)

Pathway or system: Purine biosynthesis.
